7-cyano-7-deazaguanine biosynthesis in Mucilaginibacter hurinus

Class: Purine metabolism. Proteins placed by automatic annotation (unreviewed entries).

Member: 6-carboxytetrahydropterin synthase (EC 4.1.2.50). Genes: DJ568_11745 (A0A367GME2)
  7,8-dihydroneopterin 3'-triphosphate + H2O = 6-carboxy-5,6,7,8-tetrahydropterin + triphosphate + acetaldehyde + 2 H(+) [RHEA:27966]
Member: 7-carboxy-7-deazaguanine synthase (EC 4.3.99.3). Genes: queE (DJ568_03765, A0A367GQY9)
  6-carboxy-5,6,7,8-tetrahydropterin + H(+) = 7-carboxy-7-carbaguanine + NH4(+) [RHEA:27974]
